ecModel_batch_improved (Yeast-Species-GEMs, ec_Lachancea_thermotolerans_GEM): Phenylalanine, tyrosine and tryptophan biosynthesis
Organism: Lachancea thermotolerans
41 reactions and 17 genes.

1. 2-deoxy-D-arabino-heptulosonate 7-phosphate synthetase (r_0020), EC 2.5.1.54
   D-erythrose 4-phosphate + H2O + phosphoenolpyruvate -> 7-phospho-2-dehydro-3-deoxy-D-arabino-heptonic acid + phosphate  (mitochondrion)
   Genes: C5DE97_LACTC

2. 3-deoxy-D-arabino-heptulosonate 7-phosphate synthetase (r_0042), EC 2.5.1.54
   D-erythrose 4-phosphate + H2O + phosphoenolpyruvate -> 7-phospho-2-dehydro-3-deoxy-D-arabino-heptonic acid + phosphate  (cytoplasm)
   Genes: C5DE97_LACTC

3. 3-dehydroquinate synthase (No1) (r_0040No1)
   7-phospho-2-dehydro-3-deoxy-D-arabino-heptonic acid + 2.2222e-06 prot_C5DN02 -> 3-dehydroquinate + phosphate  (cytoplasm)
   Genes: ARO1_LACTC

4. 3-dehydroquinate dehydratase (No1) (r_0039No1)
   3-dehydroquinate + 2.2222e-06 prot_C5DN02 -> 3-dehydroshikimate + H2O  (cytoplasm)
   Genes: ARO1_LACTC

5. shikimate dehydrogenase (No1) (r_0996No1)
   3-dehydroshikimate + H+ + NADPH + 2.898e-06 prot_C5DN02 -> NADP(+) + shikimate  (cytoplasm)
   Genes: ARO1_LACTC

6. prephenate dehydrogenase (NADP) (r_0939), EC 1.3.1.13
   NADP(+) + prephenate -> 3-(4-hydroxyphenyl)pyruvate + CO2 + NADPH  (cytoplasm)
   Genes: C5DIN0_LACTC

7. tyrosine transaminase (r_1063), EC 2.6.1.39, 2.6.1.57
   3-(4-hydroxyphenyl)pyruvate + L-glutamate -> 2-oxoglutarate + L-tyrosine  (cytoplasm)
   Genes: C5DLN0_LACTC

8. phenylalanine transaminase (r_0851), EC 2.6.1.39, 2.6.1.57
   2-oxoglutarate + L-phenylalanine -> keto-phenylpyruvate + L-glutamate  (cytoplasm)
   Genes: C5DLN0_LACTC

9. tryptophan transaminase (r_2118), EC 2.6.1.57, 2.6.1.7
   keto-phenylpyruvate + L-tryptophan -> indole-3-pyruvate + L-phenylalanine  (cytoplasm)
   Genes: C5DCW2_LACTC

10. phenylalanine transaminase (r_2117), EC 2.6.1.57, 2.6.1.7
   L-phenylalanine + pyruvate -> keto-phenylpyruvate + L-alanine  (cytoplasm)
   Genes: C5DCW2_LACTC

11. phenylalanine transaminase (reversible) (r_0851_REV), EC 2.6.1.39, 2.6.1.57
   keto-phenylpyruvate + L-glutamate -> 2-oxoglutarate + L-phenylalanine  (cytoplasm)
   Genes: C5DLN0_LACTC

12. tryptophan transaminase (r_1056), EC 2.6.1.39, 2.6.1.57
   2-oxoglutarate + L-tryptophan -> indole-3-pyruvate + L-glutamate  (cytoplasm)
   Genes: C5DLN0_LACTC

13. 2-aminoadipate transaminase (r_0018), EC 2.6.1.39, 2.6.1.57, 2.6.1.7
   2-oxoadipic acid + L-glutamate -> 2-oxoglutarate + L-2-aminoadipate  (cytoplasm)
   Genes: C5DNT2_LACTC or C5DNT2_LACTC or C5DLN0_LACTC or C5E361_LACTC

14. 2-aminoadipate transaminase (reversible) (r_0018_REV), EC 2.6.1.39, 2.6.1.57, 2.6.1.7
   2-oxoglutarate + L-2-aminoadipate -> 2-oxoadipic acid + L-glutamate  (cytoplasm)
   Genes: C5DNT2_LACTC or C5DNT2_LACTC or C5DLN0_LACTC or C5E361_LACTC

15. histidinol-phosphate transaminase (r_0538), EC 2.6.1.9
   3-(imidazol-4-yl)-2-oxopropyl dihydrogen phosphate + L-glutamate -> 2-oxoglutarate + L-histidinol phosphate  (cytoplasm)
   Genes: C5DMK2_LACTC

16. tyrosine transaminase (reversible) (r_1063_REV), EC 2.6.1.39, 2.6.1.57
   2-oxoglutarate + L-tyrosine -> 3-(4-hydroxyphenyl)pyruvate + L-glutamate  (cytoplasm)
   Genes: C5DLN0_LACTC

17. tyrosine transaminase (r_2119), EC 2.6.1.57, 2.6.1.7
   3-(4-hydroxyphenyl)pyruvate + L-alanine -> L-tyrosine + pyruvate  (cytoplasm)
   Genes: C5DCW2_LACTC

18. tyrosine transaminase (reversible) (r_2119_REV), EC 2.6.1.57, 2.6.1.7
   L-tyrosine + pyruvate -> 3-(4-hydroxyphenyl)pyruvate + L-alanine  (cytoplasm)
   Genes: C5DCW2_LACTC

19. phenylalanine transaminase (reversible) (r_2117_REV), EC 2.6.1.57, 2.6.1.7
   keto-phenylpyruvate + L-alanine -> L-phenylalanine + pyruvate  (cytoplasm)
   Genes: C5DCW2_LACTC

20. aspartate transaminase (reversible) (arm) (arm_r_0216_REV)
   L-glutamate + oxaloacetate -> pmet_r_0216_REV  (cytoplasm)
   Genes: C5DGC6_LACTC or C5DGI0_LACTC

21. aspartate transaminase (reversible) (No1) (r_0216_REVNo1)
   4.8393e-07 prot_C5DGC6 + pmet_r_0216_REV -> 2-oxoglutarate + L-aspartate  (cytoplasm)
   Genes: C5DGC6_LACTC

22. aspartate transaminase (arm) (arm_r_0216)
   2-oxoglutarate + L-aspartate -> pmet_r_0216  (cytoplasm)
   Genes: C5DGC6_LACTC or C5DGI0_LACTC

23. aspartate transaminase (No1) (r_0216No1)
   pmet_r_0216 + 8.6266e-07 prot_C5DGC6 -> L-glutamate + oxaloacetate  (cytoplasm)
   Genes: C5DGC6_LACTC

24. aspartate transaminase (No2) (r_0216No2)
   pmet_r_0216 + 8.6266e-07 prot_C5DGI0 -> L-glutamate + oxaloacetate  (cytoplasm)
   Genes: C5DGI0_LACTC

25. L-erythro-4-hydroxyglutamate:2-oxoglutarate aminotransferase (No1) (r_0681No1)
   2-oxoglutarate + erythro-4-hydroxy-L-glutamic acid + 8.6266e-07 prot_C5DGC6 -> 4-hydroxy-2-oxoglutarate + L-glutamate  (cytoplasm)
   Genes: C5DGC6_LACTC

26. aspartate transaminase (reversible) (No2) (r_0216_REVNo2)
   4.8393e-07 prot_C5DGI0 + pmet_r_0216_REV -> 2-oxoglutarate + L-aspartate  (cytoplasm)
   Genes: C5DGI0_LACTC

27. shikimate kinase (No1) (r_0997No1)
   ATP + shikimate + 0.00018519 prot_C5DN02 -> 3-phosphoshikimic acid + ADP + H+  (cytoplasm)
   Genes: ARO1_LACTC

28. 3-phosphoshikimate 1-carboxyvinyltransferase (No1) (r_0065No1)
   3-phosphoshikimic acid + phosphoenolpyruvate + 8.2672e-06 prot_C5DN02 -> 5-O-(1-carboxyvinyl)-3-phosphoshikimic acid + phosphate  (cytoplasm)
   Genes: ARO1_LACTC

29. chorismate synthase (No1) (r_0279No1)
   5-O-(1-carboxyvinyl)-3-phosphoshikimic acid + 0.00031928 prot_C5DL16 -> chorismate + phosphate  (cytoplasm)
   Genes: C5DL16_LACTC

30. anthranilate synthase (r_0203), EC 4.1.3.27
   chorismate + L-glutamine -> anthranilate + H+ + L-glutamate + pyruvate  (cytoplasm)
   Genes: C5DE84_LACTC and C5DC85_LACTC

31. anthranilate phosphoribosyltransferase (r_0202), EC 2.4.2.18
   anthranilate + PRPP -> diphosphate + N-(5-phospho-beta-D-ribosyl)anthranilate  (cytoplasm)
   Genes: C5DJH7_LACTC

32. phosphoribosylanthranilate isomerase (r_0913), EC 5.3.1.24
   N-(5-phospho-beta-D-ribosyl)anthranilate -> 1-(2-carboxyphenylamino)-1-deoxy-D-ribulose 5-phosphate  (cytoplasm)
   Genes: C5DNE4_LACTC

33. indole-3-glycerol-phosphate synthase (r_0566), EC 4.1.1.48, 4.1.3.27
   1-(2-carboxyphenylamino)-1-deoxy-D-ribulose 5-phosphate + H+ -> 1-C-(indol-3-yl)glycerol 3-phosphate + CO2 + H2O  (cytoplasm)
   Genes: C5DC85_LACTC

34. tryptophan synthase (indoleglycerol phosphate) (No1) (r_1055No1)
   1-C-(indol-3-yl)glycerol 3-phosphate + L-serine + 0.012456 prot_C5DHV1 -> glyceraldehyde 3-phosphate + H2O + L-tryptophan  (cytoplasm)
   Genes: C5DHV1_LACTC

35. chorismate mutase (No1) (r_0278No1)
   chorismate + 7.6947e-07 prot_C5DIU4 -> prephenate  (cytoplasm)
   Genes: C5DIU4_LACTC

36. aspartate transaminase (No1) (r_0217No1)
   L-glutamate [mitochondrion] + oxaloacetate [mitochondrion] + 4.8393e-07 prot_C5DGI0 [cytoplasm] -> 2-oxoglutarate [mitochondrion] + L-aspartate [mitochondrion]
   Genes: C5DGI0_LACTC

37. L-erythro-4-hydroxyglutamate:2-oxoglutarate aminotransferase (No1) (r_0682No1)
   2-oxoglutarate [mitochondrion] + erythro-4-hydroxy-L-glutamic acid [mitochondrion] + 8.6266e-07 prot_C5DGI0 [cytoplasm] -> 4-hydroxy-2-oxoglutarate [mitochondrion] + L-glutamate [mitochondrion]
   Genes: C5DGI0_LACTC

38. aspartate transaminase (No1) (r_0218No1)
   2-oxoglutarate [peroxisome] + L-aspartate [peroxisome] + 8.6266e-07 prot_C5DGC6 [cytoplasm] -> L-glutamate [peroxisome] + oxaloacetate [peroxisome]
   Genes: C5DGC6_LACTC

39. tyrosine transaminase (No1) (r_1065No1)
   3-(4-hydroxyphenyl)pyruvate [peroxisome] + L-glutamate [peroxisome] + 1.9841e-05 prot_C5DGC6 [cytoplasm] -> 2-oxoglutarate [peroxisome] + L-tyrosine [peroxisome]
   Genes: C5DGC6_LACTC

40. L-erythro-4-hydroxyglutamate:2-oxoglutarate aminotransferase (No1) (r_0683No1)
   2-oxoglutarate [peroxisome] + erythro-4-hydroxy-L-glutamic acid [peroxisome] + 8.6266e-07 prot_C5DGC6 [cytoplasm] -> 4-hydroxy-2-oxoglutarate [peroxisome] + L-glutamate [peroxisome]
   Genes: C5DGC6_LACTC

41. aspartate transaminase (reversible) (No1) (r_0218_REVNo1)
   L-glutamate [peroxisome] + oxaloacetate [peroxisome] + 4.8393e-07 prot_C5DGC6 [cytoplasm] -> 2-oxoglutarate [peroxisome] + L-aspartate [peroxisome]
   Genes: C5DGC6_LACTC